Coenzyme metabolism > tetrapyrrol biosynthesis > 5-aminolevulinic acid formation > glutamate-1-semialdehyde-2,1-aminomutase
Calamus simplicifolius, MapMan bin assignment (PLAZA 5.0)

Identifier: 7.12.1.4
Parent bin: Coenzyme metabolism > tetrapyrrol biosynthesis > 5-aminolevulinic acid formation

Genes assigned to this bin (1):
- CALSI_Maker00022459
